S-adenosyl-L-methionine biosynthesis in Cryomorpha ignava

Class: Amino-acid biosynthesis. Proteins placed by automatic annotation (unreviewed entries).

Sub-pathway: S-adenosyl-L-methionine from L-methionine
Step 1 of 1: methionine adenosyltransferase (EC 2.5.1.6). Genes: metK (G3O08_05825, A0A7K3WMZ1)
  L-methionine + ATP + H2O = S-adenosyl-L-methionine + phosphate + diphosphate [RHEA:21080]
